Organism: Solanum melongena
Source: PlantRegMap (part 1 of 4)
Method: promoter scan with the factor's binding motif, no further support

Genes with the motif in their promoter (4674):
Sme2.5_07242.1_g00001.1, Sme2.5_00646.1_g00003.1, Sme2.5_05695.1_g00002.1, Sme2.5_00267.1_g00015.1, Sme2.5_08905.1_g00004.1, Sme2.5_02229.1_g00003.1, Sme2.5_00129.1_g00012.1, Sme2.5_01313.1_g00001.1, Sme2.5_01078.1_g00018.1, Sme2.5_18301.1_g00001.1, Sme2.5_09081.1_g00001.1, Sme2.5_02840.1_g00006.1, Sme2.5_00218.1_g00004.1, Sme2.5_02007.1_g00010.1, Sme2.5_01588.1_g00002.1, Sme2.5_00156.1_g00001.1, Sme2.5_03574.1_g00004.1, Sme2.5_09319.1_g00001.1, Sme2.5_06171.1_g00004.1, Sme2.5_05145.1_g00004.1, Sme2.5_00212.1_g00022.1, Sme2.5_01651.1_g00003.1, Sme2.5_05216.1_g00003.1, Sme2.5_00708.1_g00007.1, Sme2.5_07113.1_g00001.1,
Sme2.5_01770.1_g00005.1, Sme2.5_03616.1_g00005.1, Sme2.5_05247.1_g00011.1, Sme2.5_05419.1_g00001.1, Sme2.5_06012.1_g00007.1, Sme2.5_01199.1_g00005.1, Sme2.5_01465.1_g00010.1, Sme2.5_01140.1_g00010.1, Sme2.5_03239.1_g00006.1, Sme2.5_03945.1_g00012.1, Sme2.5_06690.1_g00001.1, Sme2.5_03561.1_g00007.1, Sme2.5_00238.1_g00013.1, Sme2.5_31951.1_g00001.1, Sme2.5_01348.1_g00014.1, Sme2.5_12791.1_g00001.1, Sme2.5_14342.1_g00001.1, Sme2.5_03073.1_g00012.1, Sme2.5_00656.1_g00001.1, Sme2.5_26253.1_g00001.1, Sme2.5_01073.1_g00006.1, Sme2.5_02837.1_g00013.1, Sme2.5_06291.1_g00002.1, Sme2.5_00335.1_g00008.1, Sme2.5_05551.1_g00004.1,
Sme2.5_07670.1_g00003.1, Sme2.5_04156.1_g00007.1, Sme2.5_01452.1_g00011.1, Sme2.5_10437.1_g00002.1, Sme2.5_11445.1_g00002.1, Sme2.5_00325.1_g00005.1, Sme2.5_02924.1_g00010.1, Sme2.5_02373.1_g00006.1, Sme2.5_15739.1_g00002.1, Sme2.5_03521.1_g00005.1, Sme2.5_05334.1_g00009.1, Sme2.5_10320.1_g00001.1, Sme2.5_01007.1_g00002.1, Sme2.5_06029.1_g00001.1, Sme2.5_00049.1_g00012.1, Sme2.5_02266.1_g00004.1, Sme2.5_02077.1_g00005.1, Sme2.5_02194.1_g00014.1, Sme2.5_00964.1_g00004.1, Sme2.5_00852.1_g00003.1, Sme2.5_00408.1_g00011.1, Sme2.5_09722.1_g00001.1, Sme2.5_01301.1_g00002.1, Sme2.5_00068.1_g00004.1, Sme2.5_13602.1_g00002.1,
Sme2.5_18207.1_g00001.1, Sme2.5_00099.1_g00009.1, Sme2.5_00138.1_g00001.1, Sme2.5_01656.1_g00014.1, Sme2.5_03340.1_g00002.1, Sme2.5_17089.1_g00001.1, Sme2.5_00068.1_g00027.1, Sme2.5_05012.1_g00007.1, Sme2.5_02375.1_g00003.1, Sme2.5_10352.1_g00001.1, Sme2.5_00254.1_g00017.1, Sme2.5_08760.1_g00002.1, Sme2.5_00779.1_g00008.1, Sme2.5_01319.1_g00012.1, Sme2.5_02652.1_g00003.1, Sme2.5_05742.1_g00002.1, Sme2.5_06293.1_g00008.1, Sme2.5_03564.1_g00006.1, Sme2.5_08302.1_g00001.1, Sme2.5_01717.1_g00001.1, Sme2.5_00852.1_g00002.1, Sme2.5_03061.1_g00004.1, Sme2.5_00847.1_g00009.1, Sme2.5_00029.1_g00037.1, Sme2.5_02868.1_g00001.1,
Sme2.5_04645.1_g00007.1, Sme2.5_00487.1_g00011.1, Sme2.5_20681.1_g00001.1, Sme2.5_10565.1_g00001.1, Sme2.5_00703.1_g00003.1, Sme2.5_08697.1_g00001.1, Sme2.5_01279.1_g00009.1, Sme2.5_04877.1_g00001.1, Sme2.5_09245.1_g00002.1, Sme2.5_03259.1_g00001.1, Sme2.5_02092.1_g00002.1, Sme2.5_01058.1_g00008.1, Sme2.5_09960.1_g00001.1, Sme2.5_01742.1_g00005.1, Sme2.5_00152.1_g00002.1, Sme2.5_02162.1_g00001.1, Sme2.5_01625.1_g00004.1, Sme2.5_06354.1_g00003.1, Sme2.5_07995.1_g00002.1, Sme2.5_11934.1_g00002.1, Sme2.5_01227.1_g00006.1, Sme2.5_00021.1_g00022.1, Sme2.5_03203.1_g00006.1, Sme2.5_04648.1_g00001.1, Sme2.5_01297.1_g00008.1,
Sme2.5_01861.1_g00004.1, Sme2.5_00116.1_g00010.1, Sme2.5_19299.1_g00001.1, Sme2.5_19764.1_g00003.1, Sme2.5_03143.1_g00004.1, Sme2.5_08752.1_g00001.1, Sme2.5_06808.1_g00002.1, Sme2.5_24518.1_g00001.1, Sme2.5_08152.1_g00004.1, Sme2.5_00694.1_g00004.1, Sme2.5_00075.1_g00002.1, Sme2.5_05933.1_g00003.1, Sme2.5_10444.1_g00001.1, Sme2.5_01970.1_g00002.1, Sme2.5_00255.1_g00007.1, Sme2.5_03719.1_g00008.1, Sme2.5_25105.1_g00001.1, Sme2.5_03171.1_g00001.1, Sme2.5_02732.1_g00008.1, Sme2.5_00220.1_g00014.1, Sme2.5_12095.1_g00002.1, Sme2.5_00215.1_g00010.1, Sme2.5_04312.1_g00006.1, Sme2.5_04816.1_g00003.1, Sme2.5_14222.1_g00003.1,
Sme2.5_00053.1_g00024.1, Sme2.5_20392.1_g00002.1, Sme2.5_00789.1_g00014.1, Sme2.5_04943.1_g00004.1, Sme2.5_06069.1_g00002.1, Sme2.5_05719.1_g00001.1, Sme2.5_02502.1_g00007.1, Sme2.5_05650.1_g00002.1, Sme2.5_03588.1_g00001.1, Sme2.5_00914.1_g00009.1, Sme2.5_01290.1_g00012.1, Sme2.5_08685.1_g00003.1, Sme2.5_01709.1_g00001.1, Sme2.5_12140.1_g00002.1, Sme2.5_05427.1_g00007.1, Sme2.5_10550.1_g00002.1, Sme2.5_03625.1_g00003.1, Sme2.5_04916.1_g00008.1, Sme2.5_00125.1_g00016.1, Sme2.5_10078.1_g00001.1, Sme2.5_15290.1_g00001.1, Sme2.5_08117.1_g00001.1, Sme2.5_01411.1_g00002.1, Sme2.5_02809.1_g00002.1, Sme2.5_13591.1_g00002.1,
Sme2.5_16832.1_g00002.1, Sme2.5_01524.1_g00011.1, Sme2.5_05469.1_g00007.1, Sme2.5_22004.1_g00001.1, Sme2.5_03373.1_g00002.1, Sme2.5_03902.1_g00004.1, Sme2.5_12702.1_g00003.1, Sme2.5_04929.1_g00008.1, Sme2.5_15474.1_g00001.1, Sme2.5_05234.1_g00004.1, Sme2.5_04960.1_g00001.1, Sme2.5_03137.1_g00008.1, Sme2.5_24944.1_g00001.1, Sme2.5_15810.1_g00001.1, Sme2.5_09844.1_g00003.1, Sme2.5_02979.1_g00003.1, Sme2.5_06806.1_g00003.1, Sme2.5_13914.1_g00001.1, Sme2.5_02705.1_g00002.1, Sme2.5_13159.1_g00001.1, Sme2.5_01911.1_g00004.1, Sme2.5_04700.1_g00001.1, Sme2.5_00394.1_g00002.1, Sme2.5_02086.1_g00002.1, Sme2.5_12748.1_g00002.1,
Sme2.5_09981.1_g00001.1, Sme2.5_06896.1_g00002.1, Sme2.5_05314.1_g00003.1, Sme2.5_11989.1_g00002.1, Sme2.5_00429.1_g00008.1, Sme2.5_03266.1_g00009.1, Sme2.5_01639.1_g00005.1, Sme2.5_00748.1_g00010.1, Sme2.5_03453.1_g00005.1, Sme2.5_10449.1_g00002.1, Sme2.5_04593.1_g00001.1, Sme2.5_03336.1_g00011.1, Sme2.5_07226.1_g00002.1, Sme2.5_12083.1_g00001.1, Sme2.5_00473.1_g00009.1, Sme2.5_17460.1_g00001.1, Sme2.5_02314.1_g00003.1, Sme2.5_03940.1_g00012.1, Sme2.5_02859.1_g00003.1, Sme2.5_01509.1_g00013.1, Sme2.5_01357.1_g00008.1, Sme2.5_03452.1_g00002.1, Sme2.5_09524.1_g00003.1, Sme2.5_01176.1_g00015.1, Sme2.5_02000.1_g00008.1,
Sme2.5_11073.1_g00001.1, Sme2.5_01827.1_g00001.1, Sme2.5_02295.1_g00002.1, Sme2.5_09656.1_g00003.1, Sme2.5_06750.1_g00005.1, Sme2.5_01387.1_g00001.1, Sme2.5_13607.1_g00002.1, Sme2.5_03157.1_g00010.1, Sme2.5_00103.1_g00003.1, Sme2.5_01329.1_g00008.1, Sme2.5_00737.1_g00006.1, Sme2.5_11036.1_g00001.1, Sme2.5_11445.1_g00004.1, Sme2.5_00590.1_g00008.1, Sme2.5_00335.1_g00001.1, Sme2.5_01313.1_g00004.1, Sme2.5_04315.1_g00005.1, Sme2.5_00953.1_g00007.1, Sme2.5_00602.1_g00012.1, Sme2.5_03973.1_g00005.1, Sme2.5_04218.1_g00006.1, Sme2.5_00886.1_g00007.1, Sme2.5_04452.1_g00006.1, Sme2.5_00155.1_g00017.1, Sme2.5_08623.1_g00003.1,
Sme2.5_05921.1_g00001.1, Sme2.5_02537.1_g00001.1, Sme2.5_01692.1_g00008.1, Sme2.5_02008.1_g00003.1, Sme2.5_00160.1_g00015.1, Sme2.5_14699.1_g00001.1, Sme2.5_00320.1_g00009.1, Sme2.5_00533.1_g00007.1, Sme2.5_07296.1_g00002.1, Sme2.5_00236.1_g00021.1, Sme2.5_03334.1_g00002.1, Sme2.5_06397.1_g00001.1, Sme2.5_04100.1_g00004.1, Sme2.5_23612.1_g00001.1, Sme2.5_02090.1_g00005.1, Sme2.5_04774.1_g00006.1, Sme2.5_02000.1_g00003.1, Sme2.5_02460.1_g00008.1, Sme2.5_09103.1_g00003.1, Sme2.5_04181.1_g00002.1, Sme2.5_00028.1_g00019.1, Sme2.5_05646.1_g00001.1, Sme2.5_02085.1_g00008.1, Sme2.5_02146.1_g00009.1, Sme2.5_03081.1_g00009.1,
Sme2.5_00163.1_g00002.1, Sme2.5_00338.1_g00003.1, Sme2.5_04803.1_g00002.1, Sme2.5_04974.1_g00001.1, Sme2.5_00185.1_g00011.1, Sme2.5_10820.1_g00002.1, Sme2.5_00346.1_g00009.1, Sme2.5_03385.1_g00001.1, Sme2.5_11346.1_g00001.1, Sme2.5_04670.1_g00002.1, Sme2.5_02093.1_g00005.1, Sme2.5_00001.1_g00048.1, Sme2.5_06432.1_g00001.1, Sme2.5_00683.1_g00001.1, Sme2.5_15144.1_g00001.1, Sme2.5_14282.1_g00001.1, Sme2.5_02341.1_g00004.1, Sme2.5_10871.1_g00002.1, Sme2.5_05292.1_g00003.1, Sme2.5_07474.1_g00004.1, Sme2.5_01624.1_g00005.1, Sme2.5_00193.1_g00016.1, Sme2.5_02587.1_g00007.1, Sme2.5_00062.1_g00006.1, Sme2.5_02174.1_g00005.1,
Sme2.5_00081.1_g00018.1, Sme2.5_00260.1_g00005.1, Sme2.5_10581.1_g00001.1, Sme2.5_09070.1_g00002.1, Sme2.5_02829.1_g00008.1, Sme2.5_05816.1_g00003.1, Sme2.5_15126.1_g00001.1, Sme2.5_23569.1_g00001.1, Sme2.5_11506.1_g00001.1, Sme2.5_00558.1_g00013.1, Sme2.5_00745.1_g00011.1, Sme2.5_07419.1_g00006.1, Sme2.5_02174.1_g00004.1, Sme2.5_04300.1_g00008.1, Sme2.5_06135.1_g00004.1, Sme2.5_00302.1_g00007.1, Sme2.5_13439.1_g00001.1, Sme2.5_02453.1_g00002.1, Sme2.5_07096.1_g00008.1, Sme2.5_01434.1_g00003.1, Sme2.5_08256.1_g00002.1, Sme2.5_04269.1_g00003.1, Sme2.5_08707.1_g00001.1, Sme2.5_03788.1_g00002.1, Sme2.5_01737.1_g00009.1,
Sme2.5_01190.1_g00009.1, Sme2.5_00460.1_g00007.1, Sme2.5_14388.1_g00002.1, Sme2.5_00286.1_g00015.1, Sme2.5_03039.1_g00007.1, Sme2.5_11494.1_g00001.1, Sme2.5_05489.1_g00005.1, Sme2.5_05048.1_g00002.1, Sme2.5_03811.1_g00004.1, Sme2.5_06632.1_g00002.1, Sme2.5_12160.1_g00001.1, Sme2.5_02023.1_g00008.1, Sme2.5_03750.1_g00004.1, Sme2.5_01346.1_g00011.1, Sme2.5_10928.1_g00003.1, Sme2.5_13902.1_g00002.1, Sme2.5_00142.1_g00001.1, Sme2.5_01908.1_g00005.1, Sme2.5_06335.1_g00005.1, Sme2.5_03537.1_g00003.1, Sme2.5_02819.1_g00007.1, Sme2.5_01837.1_g00010.1, Sme2.5_01851.1_g00003.1, Sme2.5_00606.1_g00015.1, Sme2.5_00118.1_g00034.1,
Sme2.5_06945.1_g00004.1, Sme2.5_16601.1_g00001.1, Sme2.5_16430.1_g00002.1, Sme2.5_02420.1_g00008.1, Sme2.5_01417.1_g00004.1, Sme2.5_02725.1_g00001.1, Sme2.5_00107.1_g00009.1, Sme2.5_01766.1_g00007.1, Sme2.5_00347.1_g00013.1, Sme2.5_17038.1_g00001.1, Sme2.5_11738.1_g00001.1, Sme2.5_02544.1_g00002.1, Sme2.5_10137.1_g00001.1, Sme2.5_03618.1_g00002.1, Sme2.5_02984.1_g00001.1, Sme2.5_06593.1_g00002.1, Sme2.5_00648.1_g00010.1, Sme2.5_18334.1_g00001.1, Sme2.5_02828.1_g00002.1, Sme2.5_04669.1_g00003.1, Sme2.5_03301.1_g00002.1, Sme2.5_03766.1_g00002.1, Sme2.5_00053.1_g00023.1, Sme2.5_27487.1_g00001.1, Sme2.5_16310.1_g00001.1,
Sme2.5_01345.1_g00002.1, Sme2.5_06348.1_g00001.1, Sme2.5_02404.1_g00006.1, Sme2.5_01239.1_g00008.1, Sme2.5_15267.1_g00001.1, Sme2.5_00346.1_g00012.1, Sme2.5_00035.1_g00003.1, Sme2.5_08466.1_g00002.1, Sme2.5_03862.1_g00002.1, Sme2.5_03193.1_g00001.1, Sme2.5_05480.1_g00001.1, Sme2.5_05380.1_g00002.1, Sme2.5_13404.1_g00001.1, Sme2.5_21493.1_g00001.1, Sme2.5_10189.1_g00002.1, Sme2.5_03810.1_g00002.1, Sme2.5_04241.1_g00004.1, Sme2.5_00738.1_g00006.1, Sme2.5_06611.1_g00001.1, Sme2.5_00466.1_g00010.1, Sme2.5_01002.1_g00004.1, Sme2.5_09367.1_g00002.1, Sme2.5_00964.1_g00009.1, Sme2.5_07173.1_g00002.1, Sme2.5_09591.1_g00001.1,
Sme2.5_01184.1_g00006.1, Sme2.5_05836.1_g00003.1, Sme2.5_00367.1_g00004.1, Sme2.5_04399.1_g00002.1, Sme2.5_02227.1_g00009.1, Sme2.5_09070.1_g00001.1, Sme2.5_15208.1_g00001.1, Sme2.5_17429.1_g00001.1, Sme2.5_06387.1_g00003.1, Sme2.5_05569.1_g00002.1, Sme2.5_06542.1_g00003.1, Sme2.5_04386.1_g00001.1, Sme2.5_01554.1_g00003.1, Sme2.5_04391.1_g00002.1, Sme2.5_06973.1_g00003.1, Sme2.5_00009.1_g00014.1, Sme2.5_12286.1_g00001.1, Sme2.5_05608.1_g00003.1, Sme2.5_00339.1_g00011.1, Sme2.5_01992.1_g00006.1, Sme2.5_05590.1_g00004.1, Sme2.5_04719.1_g00005.1, Sme2.5_03563.1_g00005.1, Sme2.5_07711.1_g00003.1, Sme2.5_12490.1_g00002.1,
Sme2.5_01416.1_g00003.1, Sme2.5_02205.1_g00001.1, Sme2.5_00892.1_g00003.1, Sme2.5_00262.1_g00015.1, Sme2.5_00838.1_g00010.1, Sme2.5_01425.1_g00007.1, Sme2.5_02141.1_g00007.1, Sme2.5_05403.1_g00001.1, Sme2.5_07210.1_g00005.1, Sme2.5_03048.1_g00002.1, Sme2.5_01044.1_g00011.1, Sme2.5_16287.1_g00001.1, Sme2.5_03340.1_g00003.1, Sme2.5_04835.1_g00007.1, Sme2.5_02518.1_g00011.1, Sme2.5_03879.1_g00003.1, Sme2.5_02135.1_g00007.1, Sme2.5_00328.1_g00028.1, Sme2.5_02441.1_g00006.1, Sme2.5_02606.1_g00002.1, Sme2.5_24041.1_g00002.1, Sme2.5_02701.1_g00006.1, Sme2.5_01910.1_g00002.1, Sme2.5_07809.1_g00002.1, Sme2.5_01885.1_g00004.1,
Sme2.5_00863.1_g00008.1, Sme2.5_02418.1_g00005.1, Sme2.5_06258.1_g00001.1, Sme2.5_01070.1_g00002.1, Sme2.5_00782.1_g00011.1, Sme2.5_04168.1_g00002.1, Sme2.5_01240.1_g00007.1, Sme2.5_00060.1_g00013.1, Sme2.5_02472.1_g00006.1, Sme2.5_00329.1_g00009.1, Sme2.5_06357.1_g00003.1, Sme2.5_09617.1_g00002.1, Sme2.5_10632.1_g00003.1, Sme2.5_00424.1_g00003.1, Sme2.5_00891.1_g00009.1, Sme2.5_01883.1_g00008.1, Sme2.5_04394.1_g00004.1, Sme2.5_06697.1_g00002.1, Sme2.5_18210.1_g00002.1, Sme2.5_00449.1_g00001.1, Sme2.5_00405.1_g00009.1, Sme2.5_03357.1_g00002.1, Sme2.5_01502.1_g00008.1, Sme2.5_01340.1_g00001.1, Sme2.5_02056.1_g00005.1,
Sme2.5_09824.1_g00001.1, Sme2.5_03249.1_g00002.1, Sme2.5_00638.1_g00009.1, Sme2.5_02466.1_g00003.1, Sme2.5_01882.1_g00002.1, Sme2.5_00821.1_g00003.1, Sme2.5_00849.1_g00004.1, Sme2.5_03346.1_g00001.1, Sme2.5_05482.1_g00005.1, Sme2.5_05981.1_g00004.1, Sme2.5_00561.1_g00014.1, Sme2.5_06531.1_g00004.1, Sme2.5_00275.1_g00015.1, Sme2.5_29291.1_g00001.1, Sme2.5_02495.1_g00008.1, Sme2.5_13590.1_g00004.1, Sme2.5_06294.1_g00004.1, Sme2.5_04564.1_g00004.1, Sme2.5_00890.1_g00004.1, Sme2.5_12366.1_g00002.1, Sme2.5_00338.1_g00007.1, Sme2.5_03036.1_g00007.1, Sme2.5_02638.1_g00004.1, Sme2.5_08812.1_g00001.1, Sme2.5_00252.1_g00016.1,
Sme2.5_20520.1_g00001.1, Sme2.5_04143.1_g00005.1, Sme2.5_01681.1_g00003.1, Sme2.5_00953.1_g00009.1, Sme2.5_04891.1_g00003.1, Sme2.5_04711.1_g00005.1, Sme2.5_01969.1_g00002.1, Sme2.5_02386.1_g00005.1, Sme2.5_05140.1_g00005.1, Sme2.5_07776.1_g00006.1, Sme2.5_00738.1_g00002.1, Sme2.5_03563.1_g00011.1, Sme2.5_00607.1_g00011.1, Sme2.5_08860.1_g00001.1, Sme2.5_00427.1_g00002.1, Sme2.5_25440.1_g00001.1, Sme2.5_01809.1_g00006.1, Sme2.5_02369.1_g00007.1, Sme2.5_03045.1_g00002.1, Sme2.5_03027.1_g00001.1, Sme2.5_00856.1_g00006.1, Sme2.5_01111.1_g00003.1, Sme2.5_08328.1_g00001.1, Sme2.5_01775.1_g00008.1, Sme2.5_10952.1_g00002.1,
Sme2.5_19578.1_g00002.1, Sme2.5_00188.1_g00026.1, Sme2.5_28266.1_g00001.1, Sme2.5_05573.1_g00001.1, Sme2.5_28586.1_g00001.1, Sme2.5_00428.1_g00005.1, Sme2.5_12847.1_g00001.1, Sme2.5_07430.1_g00001.1, Sme2.5_00366.1_g00001.1, Sme2.5_08189.1_g00003.1, Sme2.5_09555.1_g00006.1, Sme2.5_08888.1_g00001.1, Sme2.5_03469.1_g00007.1, Sme2.5_00011.1_g00017.1, Sme2.5_11825.1_g00001.1, Sme2.5_01027.1_g00008.1, Sme2.5_10730.1_g00002.1, Sme2.5_00009.1_g00016.1, Sme2.5_01649.1_g00013.1, Sme2.5_03462.1_g00002.1, Sme2.5_10579.1_g00002.1, Sme2.5_06482.1_g00002.1, Sme2.5_00791.1_g00009.1, Sme2.5_09617.1_g00004.1, Sme2.5_22719.1_g00001.1,
Sme2.5_28353.1_g00001.1, Sme2.5_02906.1_g00001.1, Sme2.5_07930.1_g00003.1, Sme2.5_00823.1_g00004.1, Sme2.5_02834.1_g00003.1, Sme2.5_00458.1_g00020.1, Sme2.5_15595.1_g00001.1, Sme2.5_05741.1_g00001.1, Sme2.5_06119.1_g00003.1, Sme2.5_01597.1_g00003.1, Sme2.5_00531.1_g00013.1, Sme2.5_07623.1_g00002.1, Sme2.5_06074.1_g00002.1, Sme2.5_02781.1_g00004.1, Sme2.5_00510.1_g00016.1, Sme2.5_02969.1_g00004.1, Sme2.5_08026.1_g00003.1, Sme2.5_02067.1_g00006.1, Sme2.5_13807.1_g00001.1, Sme2.5_08849.1_g00003.1, Sme2.5_00757.1_g00003.1, Sme2.5_03967.1_g00001.1, Sme2.5_17012.1_g00002.1, Sme2.5_03902.1_g00005.1, Sme2.5_02015.1_g00006.1,
Sme2.5_11295.1_g00001.1, Sme2.5_07867.1_g00003.1, Sme2.5_07133.1_g00003.1, Sme2.5_01328.1_g00006.1, Sme2.5_04905.1_g00004.1, Sme2.5_00282.1_g00004.1, Sme2.5_03006.1_g00001.1, Sme2.5_04906.1_g00007.1, Sme2.5_03447.1_g00002.1, Sme2.5_00052.1_g00016.1, Sme2.5_19360.1_g00001.1, Sme2.5_18901.1_g00001.1, Sme2.5_00604.1_g00009.1, Sme2.5_01389.1_g00010.1, Sme2.5_00429.1_g00014.1, Sme2.5_04742.1_g00007.1, Sme2.5_00063.1_g00010.1, Sme2.5_00012.1_g00026.1, Sme2.5_01263.1_g00010.1, Sme2.5_13195.1_g00001.1, Sme2.5_04804.1_g00001.1, Sme2.5_08170.1_g00003.1, Sme2.5_02167.1_g00004.1, Sme2.5_02594.1_g00003.1, Sme2.5_00716.1_g00007.1,
Sme2.5_01442.1_g00003.1, Sme2.5_00697.1_g00010.1, Sme2.5_03134.1_g00003.1, Sme2.5_00725.1_g00007.1, Sme2.5_00369.1_g00011.1, Sme2.5_00336.1_g00009.1, Sme2.5_01806.1_g00008.1, Sme2.5_00438.1_g00003.1, Sme2.5_00584.1_g00011.1, Sme2.5_00882.1_g00012.1, Sme2.5_02421.1_g00008.1, Sme2.5_06632.1_g00003.1, Sme2.5_00561.1_g00013.1, Sme2.5_02733.1_g00001.1, Sme2.5_00119.1_g00018.1, Sme2.5_21039.1_g00002.1, Sme2.5_05377.1_g00003.1, Sme2.5_07758.1_g00001.1, Sme2.5_18358.1_g00001.1, Sme2.5_00667.1_g00007.1, Sme2.5_01734.1_g00005.1, Sme2.5_00560.1_g00001.1, Sme2.5_11335.1_g00001.1, Sme2.5_00370.1_g00002.1, Sme2.5_01860.1_g00002.1,
Sme2.5_03776.1_g00001.1, Sme2.5_03844.1_g00005.1, Sme2.5_01507.1_g00003.1, Sme2.5_05867.1_g00002.1, Sme2.5_02233.1_g00010.1, Sme2.5_00053.1_g00021.1, Sme2.5_00028.1_g00012.1, Sme2.5_00198.1_g00004.1, Sme2.5_13881.1_g00001.1, Sme2.5_00364.1_g00007.1, Sme2.5_06298.1_g00002.1, Sme2.5_15960.1_g00004.1, Sme2.5_04144.1_g00004.1, Sme2.5_03048.1_g00009.1, Sme2.5_02582.1_g00009.1, Sme2.5_06130.1_g00004.1, Sme2.5_00330.1_g00010.1, Sme2.5_08937.1_g00002.1, Sme2.5_02897.1_g00008.1, Sme2.5_23346.1_g00001.1, Sme2.5_02671.1_g00009.1, Sme2.5_05119.1_g00003.1, Sme2.5_23656.1_g00001.1, Sme2.5_02536.1_g00011.1, Sme2.5_15930.1_g00002.1,
Sme2.5_17082.1_g00001.1, Sme2.5_20079.1_g00001.1, Sme2.5_06213.1_g00003.1, Sme2.5_02702.1_g00006.1, Sme2.5_08564.1_g00002.1, Sme2.5_02296.1_g00003.1, Sme2.5_01171.1_g00001.1, Sme2.5_08329.1_g00004.1, Sme2.5_06075.1_g00011.1, Sme2.5_06540.1_g00010.1, Sme2.5_00291.1_g00002.1, Sme2.5_00475.1_g00005.1, Sme2.5_11114.1_g00001.1, Sme2.5_16480.1_g00002.1, Sme2.5_03407.1_g00004.1, Sme2.5_00782.1_g00007.1, Sme2.5_00412.1_g00002.1, Sme2.5_01741.1_g00021.1, Sme2.5_01533.1_g00007.1, Sme2.5_01580.1_g00004.1, Sme2.5_02208.1_g00004.1, Sme2.5_01090.1_g00003.1, Sme2.5_13641.1_g00001.1, Sme2.5_01634.1_g00002.1, Sme2.5_06308.1_g00004.1,
Sme2.5_01326.1_g00005.1, Sme2.5_01163.1_g00013.1, Sme2.5_09420.1_g00001.1, Sme2.5_00032.1_g00019.1, Sme2.5_00243.1_g00016.1, Sme2.5_12774.1_g00004.1, Sme2.5_03473.1_g00005.1, Sme2.5_00058.1_g00001.1, Sme2.5_01798.1_g00010.1, Sme2.5_02190.1_g00004.1, Sme2.5_02117.1_g00008.1, Sme2.5_27190.1_g00001.1, Sme2.5_12131.1_g00001.1, Sme2.5_06484.1_g00012.1, Sme2.5_00494.1_g00010.1, Sme2.5_09460.1_g00002.1, Sme2.5_01157.1_g00004.1, Sme2.5_03702.1_g00002.1, Sme2.5_10550.1_g00003.1, Sme2.5_03478.1_g00005.1, Sme2.5_05637.1_g00002.1, Sme2.5_24243.1_g00001.1, Sme2.5_13888.1_g00001.1, Sme2.5_03772.1_g00010.1, Sme2.5_00622.1_g00005.1,
Sme2.5_00555.1_g00011.1, Sme2.5_04919.1_g00009.1, Sme2.5_03799.1_g00002.1, Sme2.5_03081.1_g00003.1, Sme2.5_02823.1_g00005.1, Sme2.5_00776.1_g00012.1, Sme2.5_10319.1_g00001.1, Sme2.5_01495.1_g00002.1, Sme2.5_09191.1_g00002.1, Sme2.5_16927.1_g00001.1, Sme2.5_03094.1_g00001.1, Sme2.5_11581.1_g00002.1, Sme2.5_05162.1_g00007.1, Sme2.5_09755.1_g00004.1, Sme2.5_00441.1_g00016.1, Sme2.5_04232.1_g00003.1, Sme2.5_08228.1_g00003.1, Sme2.5_04101.1_g00006.1, Sme2.5_02432.1_g00009.1, Sme2.5_00634.1_g00014.1, Sme2.5_09213.1_g00003.1, Sme2.5_06539.1_g00002.1, Sme2.5_00222.1_g00002.1, Sme2.5_03758.1_g00005.1, Sme2.5_02367.1_g00005.1,
Sme2.5_08748.1_g00003.1, Sme2.5_01803.1_g00008.1, Sme2.5_08144.1_g00005.1, Sme2.5_01067.1_g00003.1, Sme2.5_12366.1_g00004.1, Sme2.5_01189.1_g00015.1, Sme2.5_03745.1_g00004.1, Sme2.5_11149.1_g00002.1, Sme2.5_04791.1_g00005.1, Sme2.5_15101.1_g00001.1, Sme2.5_00603.1_g00004.1, Sme2.5_05647.1_g00005.1, Sme2.5_05293.1_g00001.1, Sme2.5_20114.1_g00001.1, Sme2.5_10927.1_g00003.1, Sme2.5_00723.1_g00013.1, Sme2.5_06410.1_g00001.1, Sme2.5_01297.1_g00002.1, Sme2.5_00234.1_g00001.1, Sme2.5_13413.1_g00001.1, Sme2.5_00510.1_g00008.1, Sme2.5_08029.1_g00005.1, Sme2.5_00914.1_g00002.1, Sme2.5_08338.1_g00004.1, Sme2.5_02642.1_g00007.1,
Sme2.5_03576.1_g00007.1, Sme2.5_14908.1_g00001.1, Sme2.5_01266.1_g00003.1, Sme2.5_00082.1_g00025.1, Sme2.5_09321.1_g00002.1, Sme2.5_00585.1_g00006.1, Sme2.5_09360.1_g00003.1, Sme2.5_02876.1_g00008.1, Sme2.5_00302.1_g00002.1, Sme2.5_03214.1_g00014.1, Sme2.5_00018.1_g00015.1, Sme2.5_05076.1_g00003.1, Sme2.5_04911.1_g00001.1, Sme2.5_02090.1_g00008.1, Sme2.5_05859.1_g00004.1, Sme2.5_02271.1_g00008.1, Sme2.5_05991.1_g00004.1, Sme2.5_01220.1_g00003.1, Sme2.5_03908.1_g00002.1, Sme2.5_12091.1_g00001.1, Sme2.5_11506.1_g00005.1, Sme2.5_01865.1_g00001.1, Sme2.5_00096.1_g00006.1, Sme2.5_05981.1_g00002.1, Sme2.5_05498.1_g00004.1,
Sme2.5_03309.1_g00006.1, Sme2.5_03493.1_g00004.1, Sme2.5_10597.1_g00001.1, Sme2.5_03191.1_g00005.1, Sme2.5_10247.1_g00002.1, Sme2.5_10611.1_g00001.1, Sme2.5_03016.1_g00007.1, Sme2.5_00055.1_g00004.1, Sme2.5_02466.1_g00006.1, Sme2.5_07885.1_g00003.1, Sme2.5_05554.1_g00004.1, Sme2.5_14764.1_g00002.1, Sme2.5_09438.1_g00002.1, Sme2.5_07979.1_g00003.1, Sme2.5_01078.1_g00001.1, Sme2.5_15810.1_g00003.1, Sme2.5_09349.1_g00002.1, Sme2.5_01811.1_g00009.1, Sme2.5_02299.1_g00003.1, Sme2.5_12447.1_g00001.1, Sme2.5_05346.1_g00004.1, Sme2.5_03027.1_g00008.1, Sme2.5_13303.1_g00001.1, Sme2.5_00917.1_g00005.1, Sme2.5_01074.1_g00006.1,
Sme2.5_10775.1_g00002.1, Sme2.5_04072.1_g00008.1, Sme2.5_00185.1_g00008.1, Sme2.5_06041.1_g00007.1, Sme2.5_00067.1_g00002.1, Sme2.5_03702.1_g00001.1, Sme2.5_00764.1_g00003.1, Sme2.5_06050.1_g00004.1, Sme2.5_02443.1_g00001.1, Sme2.5_09992.1_g00004.1, Sme2.5_07774.1_g00005.1, Sme2.5_03537.1_g00004.1, Sme2.5_05141.1_g00002.1, Sme2.5_00173.1_g00012.1, Sme2.5_02525.1_g00006.1, Sme2.5_00392.1_g00003.1, Sme2.5_09346.1_g00002.1, Sme2.5_01211.1_g00005.1, Sme2.5_14128.1_g00002.1, Sme2.5_10178.1_g00004.1, Sme2.5_17190.1_g00001.1, Sme2.5_10198.1_g00001.1, Sme2.5_00739.1_g00010.1, Sme2.5_00823.1_g00020.1, Sme2.5_00935.1_g00018.1,
Sme2.5_02736.1_g00001.1, Sme2.5_01134.1_g00003.1, Sme2.5_00469.1_g00014.1, Sme2.5_03090.1_g00002.1, Sme2.5_00301.1_g00002.1, Sme2.5_00603.1_g00002.1, Sme2.5_01636.1_g00009.1, Sme2.5_04390.1_g00001.1, Sme2.5_00823.1_g00016.1, Sme2.5_06972.1_g00003.1, Sme2.5_03075.1_g00010.1, Sme2.5_14208.1_g00001.1, Sme2.5_12488.1_g00001.1, Sme2.5_00280.1_g00017.1, Sme2.5_00582.1_g00001.1, Sme2.5_02392.1_g00006.1, Sme2.5_04235.1_g00004.1, Sme2.5_10117.1_g00002.1, Sme2.5_02031.1_g00006.1, Sme2.5_04106.1_g00004.1, Sme2.5_15083.1_g00001.1, Sme2.5_12046.1_g00003.1, Sme2.5_02622.1_g00001.1, Sme2.5_05369.1_g00001.1, Sme2.5_01631.1_g00002.1,
Sme2.5_09133.1_g00003.1, Sme2.5_13406.1_g00001.1, Sme2.5_02317.1_g00004.1, Sme2.5_01332.1_g00009.1, Sme2.5_06574.1_g00003.1, Sme2.5_05056.1_g00002.1, Sme2.5_04357.1_g00003.1, Sme2.5_11164.1_g00001.1, Sme2.5_08910.1_g00004.1, Sme2.5_04726.1_g00005.1, Sme2.5_12582.1_g00001.1, Sme2.5_00164.1_g00005.1, Sme2.5_03677.1_g00007.1, Sme2.5_09344.1_g00001.1, Sme2.5_09250.1_g00002.1, Sme2.5_00602.1_g00009.1, Sme2.5_02596.1_g00005.1, Sme2.5_09236.1_g00001.1, Sme2.5_09047.1_g00003.1, Sme2.5_02688.1_g00004.1, Sme2.5_00376.1_g00007.1, Sme2.5_00943.1_g00005.1, Sme2.5_02765.1_g00002.1, Sme2.5_00960.1_g00011.1, Sme2.5_02190.1_g00003.1,
Sme2.5_08625.1_g00001.1, Sme2.5_02015.1_g00014.1, Sme2.5_00319.1_g00001.1, Sme2.5_00429.1_g00006.1, Sme2.5_00852.1_g00004.1, Sme2.5_01280.1_g00002.1, Sme2.5_00119.1_g00001.1, Sme2.5_05902.1_g00007.1, Sme2.5_01683.1_g00001.1, Sme2.5_00328.1_g00008.1, Sme2.5_02499.1_g00006.1, Sme2.5_12192.1_g00001.1, Sme2.5_04451.1_g00001.1, Sme2.5_07522.1_g00003.1, Sme2.5_04391.1_g00006.1, Sme2.5_05398.1_g00006.1, Sme2.5_03043.1_g00001.1, Sme2.5_12603.1_g00002.1, Sme2.5_03004.1_g00002.1, Sme2.5_04084.1_g00002.1, Sme2.5_00983.1_g00008.1, Sme2.5_12266.1_g00001.1, Sme2.5_08292.1_g00002.1, Sme2.5_01660.1_g00006.1, Sme2.5_07248.1_g00002.1,
Sme2.5_04692.1_g00004.1, Sme2.5_03408.1_g00004.1, Sme2.5_06901.1_g00002.1, Sme2.5_00051.1_g00005.1, Sme2.5_00784.1_g00012.1, Sme2.5_02696.1_g00006.1, Sme2.5_05991.1_g00005.1, Sme2.5_03827.1_g00002.1, Sme2.5_03823.1_g00006.1, Sme2.5_10170.1_g00002.1, Sme2.5_00052.1_g00002.1, Sme2.5_03643.1_g00013.1, Sme2.5_01136.1_g00006.1, Sme2.5_01516.1_g00001.1, Sme2.5_02136.1_g00004.1, Sme2.5_29894.1_g00001.1, Sme2.5_18338.1_g00003.1, Sme2.5_02469.1_g00009.1, Sme2.5_01806.1_g00003.1, Sme2.5_03852.1_g00009.1, Sme2.5_06157.1_g00002.1, Sme2.5_01799.1_g00007.1, Sme2.5_02404.1_g00003.1, Sme2.5_05832.1_g00001.1, Sme2.5_08145.1_g00002.1,
Sme2.5_00361.1_g00016.1, Sme2.5_24057.1_g00001.1, Sme2.5_00168.1_g00015.1, Sme2.5_02866.1_g00006.1, Sme2.5_10961.1_g00003.1, Sme2.5_00969.1_g00009.1, Sme2.5_00127.1_g00012.1, Sme2.5_14364.1_g00001.1, Sme2.5_00487.1_g00008.1, Sme2.5_02544.1_g00003.1, Sme2.5_02149.1_g00002.1, Sme2.5_00739.1_g00007.1, Sme2.5_00039.1_g00017.1, Sme2.5_04245.1_g00003.1, Sme2.5_00095.1_g00016.1, Sme2.5_08949.1_g00002.1, Sme2.5_08645.1_g00001.1, Sme2.5_04435.1_g00003.1, Sme2.5_04079.1_g00007.1, Sme2.5_06431.1_g00002.1, Sme2.5_07677.1_g00001.1, Sme2.5_01335.1_g00008.1, Sme2.5_05144.1_g00003.1, Sme2.5_05511.1_g00005.1, Sme2.5_00518.1_g00008.1,
Sme2.5_01307.1_g00009.1, Sme2.5_14883.1_g00001.1, Sme2.5_01679.1_g00006.1, Sme2.5_17989.1_g00001.1, Sme2.5_02499.1_g00005.1, Sme2.5_00358.1_g00005.1, Sme2.5_02385.1_g00007.1, Sme2.5_19355.1_g00001.1, Sme2.5_10157.1_g00001.1, Sme2.5_21754.1_g00001.1, Sme2.5_08580.1_g00002.1, Sme2.5_02113.1_g00001.1, Sme2.5_07512.1_g00002.1, Sme2.5_00366.1_g00006.1, Sme2.5_08367.1_g00001.1, Sme2.5_06928.1_g00002.1, Sme2.5_00128.1_g00014.1, Sme2.5_04711.1_g00004.1, Sme2.5_02171.1_g00008.1, Sme2.5_00661.1_g00016.1, Sme2.5_01132.1_g00005.1, Sme2.5_01866.1_g00004.1, Sme2.5_00729.1_g00005.1, Sme2.5_01049.1_g00004.1, Sme2.5_02161.1_g00004.1,
Sme2.5_05532.1_g00002.1, Sme2.5_00892.1_g00002.1, Sme2.5_04754.1_g00004.1, Sme2.5_00953.1_g00001.1, Sme2.5_11602.1_g00002.1, Sme2.5_16207.1_g00002.1, Sme2.5_05591.1_g00006.1, Sme2.5_13236.1_g00001.1, Sme2.5_01612.1_g00004.1, Sme2.5_07077.1_g00005.1, Sme2.5_02797.1_g00003.1, Sme2.5_00093.1_g00005.1, Sme2.5_03323.1_g00007.1, Sme2.5_00126.1_g00011.1, Sme2.5_05957.1_g00002.1, Sme2.5_12151.1_g00003.1, Sme2.5_04320.1_g00005.1, Sme2.5_00119.1_g00013.1, Sme2.5_03485.1_g00002.1, Sme2.5_00186.1_g00018.1, Sme2.5_09842.1_g00003.1, Sme2.5_02121.1_g00004.1, Sme2.5_00228.1_g00004.1, Sme2.5_02598.1_g00008.1, Sme2.5_00651.1_g00012.1,
Sme2.5_03170.1_g00011.1, Sme2.5_03687.1_g00002.1, Sme2.5_28544.1_g00001.1, Sme2.5_01991.1_g00008.1, Sme2.5_02831.1_g00003.1, Sme2.5_11214.1_g00001.1, Sme2.5_10793.1_g00002.1, Sme2.5_00219.1_g00004.1, Sme2.5_02020.1_g00002.1, Sme2.5_06850.1_g00003.1, Sme2.5_00563.1_g00006.1, Sme2.5_05420.1_g00003.1, Sme2.5_01178.1_g00003.1, Sme2.5_00623.1_g00017.1, Sme2.5_00142.1_g00005.1, Sme2.5_00349.1_g00015.1, Sme2.5_03215.1_g00005.1, Sme2.5_07189.1_g00001.1, Sme2.5_09958.1_g00008.1, Sme2.5_00474.1_g00005.1, Sme2.5_09192.1_g00001.1, Sme2.5_02758.1_g00011.1, Sme2.5_01576.1_g00002.1, Sme2.5_08089.1_g00002.1, Sme2.5_02105.1_g00004.1,
Sme2.5_00104.1_g00001.1, Sme2.5_02448.1_g00004.1, Sme2.5_05019.1_g00003.1, Sme2.5_09703.1_g00004.1, Sme2.5_03691.1_g00004.1, Sme2.5_00006.1_g00018.1, Sme2.5_04393.1_g00002.1, Sme2.5_02042.1_g00003.1, Sme2.5_00758.1_g00015.1, Sme2.5_02091.1_g00004.1, Sme2.5_03862.1_g00005.1, Sme2.5_03705.1_g00005.1, Sme2.5_15036.1_g00001.1, Sme2.5_01194.1_g00002.1, Sme2.5_11985.1_g00002.1, Sme2.5_01979.1_g00001.1, Sme2.5_06045.1_g00002.1, Sme2.5_00911.1_g00009.1, Sme2.5_05456.1_g00003.1, Sme2.5_18612.1_g00001.1, Sme2.5_00930.1_g00004.1, Sme2.5_08952.1_g00001.1, Sme2.5_00691.1_g00013.1, Sme2.5_04716.1_g00004.1, Sme2.5_02604.1_g00007.1,
Sme2.5_02150.1_g00004.1, Sme2.5_04146.1_g00006.1, Sme2.5_02329.1_g00007.1, Sme2.5_00177.1_g00008.1, Sme2.5_00118.1_g00018.1, Sme2.5_07155.1_g00002.1, Sme2.5_00818.1_g00005.1, Sme2.5_04641.1_g00002.1, Sme2.5_08722.1_g00002.1, Sme2.5_01746.1_g00003.1, Sme2.5_00623.1_g00003.1, Sme2.5_05915.1_g00004.1, Sme2.5_01010.1_g00008.1, Sme2.5_00299.1_g00005.1, Sme2.5_09413.1_g00002.1, Sme2.5_03128.1_g00003.1, Sme2.5_09277.1_g00001.1, Sme2.5_06588.1_g00002.1, Sme2.5_03124.1_g00005.1, Sme2.5_00131.1_g00006.1, Sme2.5_03837.1_g00006.1, Sme2.5_00312.1_g00011.1, Sme2.5_06564.1_g00011.1, Sme2.5_00894.1_g00004.1, Sme2.5_05218.1_g00005.1,
Sme2.5_05852.1_g00008.1, Sme2.5_01343.1_g00004.1, Sme2.5_00051.1_g00002.1, Sme2.5_03512.1_g00001.1, Sme2.5_10597.1_g00002.1, Sme2.5_06291.1_g00001.1, Sme2.5_00167.1_g00006.1, Sme2.5_09559.1_g00002.1, Sme2.5_03868.1_g00009.1, Sme2.5_13983.1_g00003.1, Sme2.5_00154.1_g00017.1, Sme2.5_06863.1_g00002.1, Sme2.5_18601.1_g00002.1, Sme2.5_05191.1_g00002.1, Sme2.5_03122.1_g00008.1, Sme2.5_07703.1_g00002.1, Sme2.5_02916.1_g00007.1, Sme2.5_02275.1_g00006.1, Sme2.5_00411.1_g00001.1, Sme2.5_00291.1_g00012.1, Sme2.5_08874.1_g00002.1, Sme2.5_01663.1_g00006.1, Sme2.5_01317.1_g00003.1, Sme2.5_06180.1_g00002.1, Sme2.5_10413.1_g00001.1,
Sme2.5_05766.1_g00001.1, Sme2.5_04826.1_g00003.1, Sme2.5_09217.1_g00001.1, Sme2.5_00132.1_g00007.1, Sme2.5_00419.1_g00008.1, Sme2.5_00364.1_g00008.1, Sme2.5_04196.1_g00001.1, Sme2.5_00032.1_g00023.1, Sme2.5_02547.1_g00002.1, Sme2.5_07143.1_g00001.1, Sme2.5_10511.1_g00002.1, Sme2.5_00838.1_g00003.1, Sme2.5_05925.1_g00007.1, Sme2.5_01197.1_g00001.1, Sme2.5_01848.1_g00009.1, Sme2.5_06910.1_g00005.1, Sme2.5_00287.1_g00003.1, Sme2.5_13894.1_g00001.1, Sme2.5_06499.1_g00004.1, Sme2.5_07114.1_g00004.1, Sme2.5_00760.1_g00008.1, Sme2.5_00952.1_g00014.1, Sme2.5_16089.1_g00002.1, Sme2.5_03946.1_g00008.1, Sme2.5_00509.1_g00002.1,
Sme2.5_09503.1_g00002.1, Sme2.5_14532.1_g00001.1, Sme2.5_00551.1_g00002.1, Sme2.5_03852.1_g00001.1, Sme2.5_00168.1_g00011.1, Sme2.5_15187.1_g00001.1, Sme2.5_15096.1_g00002.1, Sme2.5_01211.1_g00011.1, Sme2.5_02267.1_g00001.1, Sme2.5_07593.1_g00003.1, Sme2.5_04645.1_g00003.1, Sme2.5_07706.1_g00002.1, Sme2.5_01005.1_g00015.1, Sme2.5_08828.1_g00002.1, Sme2.5_04771.1_g00004.1, Sme2.5_03482.1_g00005.1, Sme2.5_00554.1_g00010.1, Sme2.5_00085.1_g00004.1, Sme2.5_05517.1_g00005.1, Sme2.5_02445.1_g00003.1, Sme2.5_01903.1_g00004.1, Sme2.5_03114.1_g00005.1, Sme2.5_02645.1_g00003.1, Sme2.5_04466.1_g00005.1, Sme2.5_00265.1_g00001.1,
Sme2.5_20500.1_g00001.1, Sme2.5_00548.1_g00002.1, Sme2.5_00746.1_g00012.1, Sme2.5_10941.1_g00002.1, Sme2.5_19095.1_g00001.1, Sme2.5_00154.1_g00014.1, Sme2.5_01318.1_g00009.1, Sme2.5_10783.1_g00003.1, Sme2.5_02374.1_g00001.1, Sme2.5_04068.1_g00003.1, Sme2.5_15755.1_g00001.1, Sme2.5_10391.1_g00012.1, Sme2.5_07844.1_g00002.1, Sme2.5_12139.1_g00001.1, Sme2.5_04605.1_g00007.1, Sme2.5_31896.1_g00001.1, Sme2.5_26360.1_g00001.1, Sme2.5_08088.1_g00003.1, Sme2.5_08621.1_g00001.1, Sme2.5_01062.1_g00001.1, Sme2.5_01068.1_g00004.1, Sme2.5_04143.1_g00002.1, Sme2.5_04791.1_g00004.1, Sme2.5_01842.1_g00003.1, Sme2.5_00608.1_g00013.1

Regulon: Sme2.5_02513.1_g00003.1 targets
